L-methionine biosynthesis via de novo pathway in Leptonychotes weddellii

Class: Amino-acid biosynthesis. Proteins placed by automatic annotation (unreviewed entries).

Sub-pathway: L-methionine from L-homocysteine (BhmT route)
Step 1 of 1: betaine--homocysteine S-methyltransferase (EC 2.1.1.5). Genes: BHMT (A0A2U3XKD5)
  L-homocysteine + glycine betaine = N,N-dimethylglycine + L-methionine [RHEA:22336]

Sub-pathway: L-methionine from L-homocysteine (MetH route)
Step 1 of 1: methionine synthase (EC 2.1.1.13). Genes: MTR (A0A7F8R7I3)
  (6S)-5-methyl-5,6,7,8-tetrahydrofolate + L-homocysteine = (6S)-5,6,7,8-tetrahydrofolate + L-methionine [RHEA:11172]
